D-Amino acid metabolism - Carassius gibelio (silver crucian carp)
KEGG pathway cgib00470
Organism: Carassius gibelio (silver crucian carp) (Eukaryotes > Animals > Fishes > Cypriniformes)
Genes are placed on KEGG's reference pathway by orthology. The organism may not use every step.
Class: Metabolism > Metabolism of other amino acids

## Reactions
- cis-4-Hydroxy-D-proline => 1-Pyrroline-4-hydroxy-2-carboxylate. cis-4-Hydroxy-D-proline + Oxygen <=> 1-Pyrroline-4-hydroxy-2-carboxylate + Hydrogen peroxide (R04221, EC 1.4.3.3). Catalysed by D-amino-acid oxidase: 127958662, 127958663, 127958664, 128012958.
- D-Ornithine => 5-Amino-2-oxopentanoic acid. D-Ornithine + H2O + Oxygen <=> 5-Amino-2-oxopentanoic acid + Ammonia + Hydrogen peroxide (R02457, EC 1.4.3.3). Catalysed by D-amino-acid oxidase: 127958662, 127958663, 127958664, 128012958.
- D-Arginine => 5-Guanidino-2-oxopentanoate. D-Arginine + H2O + Oxygen <=> 5-Guanidino-2-oxopentanoate + Ammonia + Hydrogen peroxide (R02923, EC 1.4.3.3). Catalysed by D-amino-acid oxidase: 127958662, 127958663, 127958664, 128012958.
- D-Aspartate => Oxaloacetate. D-Aspartate + H2O + Oxygen <=> Oxaloacetate + Ammonia + Hydrogen peroxide (R00359, EC 1.4.3.1). Catalysed by D-aspartate oxidase: ddo (128031798).
- D-Glutamine => D-Glutamate. D-Glutamine + H2O <=> D-Glutamate + Ammonia (R01579, EC 3.5.1.2). Catalysed by glutaminase: 127942721, 127942924, gls2a (127963563), 127965591, 127986940, 127987406, glsl (128014092), 128018737, glsb (128020156).
- D-Glutamate => 5-Oxo-D-proline. D-Glutamate <=> 5-Oxo-D-proline + H2O (R01583, EC 4.2.1.48). Catalysed by D-glutamate cyclase: dglucy (127976240).
- D-Serine <=> Pyruvate. D-Serine <=> Pyruvate + Ammonia (R00221, EC 4.3.1.18). Catalysed by D-serine ammonia-lyase: zgc:162816 (127968199).
- D-Proline => 1-Pyrroline-2-carboxylate. D-Proline + Oxygen <=> 1-Pyrroline-2-carboxylate + Hydrogen peroxide (R02894, EC 1.4.3.3). Catalysed by D-amino-acid oxidase: 127958662, 127958663, 127958664, 128012958.
